Purine nucleoside salvage in Marinobacter algicola DG893

Class: Purine metabolism. Proteins placed by automatic annotation (unreviewed entries).

Member: S-methyl-5'-thioinosine phosphorylase (EC 2.4.2.44). Genes: MDG893_00502 (A6F0X6)
  S-methyl-5'-thioinosine + phosphate = 5-(methylsulfanyl)-alpha-D-ribose 1-phosphate + hypoxanthine [RHEA:30643]
